2-deoxy-D-ribose 1-phosphate degradation in Cellulomonas flavigena DSM 20109

Class: Carbohydrate degradation. Proteins placed by automatic annotation (unreviewed entries).

Sub-pathway: D-glyceraldehyde 3-phosphate and acetaldehyde from 2-deoxy-alpha-D-ribose 1-phosphate
Step 2 of 2: deoxyribose-phosphate aldolase (EC 4.1.2.4). Genes: deoC (Cfla_1028, D5UKW6)
  2-deoxy-D-ribose 5-phosphate = D-glyceraldehyde 3-phosphate + acetaldehyde [RHEA:12821]
